Bile acid biosynthesis in Athene cunicularia

Class: Lipid metabolism. Proteins placed by automatic annotation (unreviewed entries).

Member: cholesterol 7alpha-monooxygenase (EC 1.14.14.23). Genes: LOC113476802 (A0A663MRV6)
  cholesterol + reduced [NADPH--hemoprotein reductase] + O2 = 7alpha-hydroxycholesterol + oxidized [NADPH--hemoprotein reductase] + H2O + H(+) [RHEA:21812]
